# Tyrosine metabolism - Girardinichthys multiradiatus (darkedged splitfin)
KEGG pathway gmu00350
Organism: Girardinichthys multiradiatus (darkedged splitfin) (Eukaryotes > Animals > Fishes > other Teleostei)
The steps and any description are KEGG's general ones. This genome's genes are matched to them by orthology.
Class: Metabolism > Amino acid metabolism

Tyrosine degradation, tyrosine => homogentisate (module M00044, complete in this genome):
1) L-Tyrosine => 3-(4-Hydroxyphenyl)pyruvate. L-Tyrosine + 2-Oxoglutarate <=> 3-(4-Hydroxyphenyl)pyruvate + L-Glutamate (R00734, EC 2.6.1.1, 2.6.1.5). Catalysed by tyrosine aminotransferase: tat (124878186); aspartate aminotransferase, cytoplasmic: got1 (124859147), 124868514; aspartate aminotransferase, mitochondrial: 124867513. Alternatively: L-Tyrosine + H2O + Oxygen <=> 3-(4-Hydroxyphenyl)pyruvate + Ammonia + Hydrogen peroxide (R00729, EC 1.4.3.2). Catalysed by L-amino-acid oxidase: il4i1 (124883694), 124880954, 124881157, 124881159, 124881160, 124881161, 124881168.
2) 3-(4-Hydroxyphenyl)pyruvate => Homogentisate. 3-(4-Hydroxyphenyl)pyruvate + Oxygen <=> Homogentisate + CO2 (R02521, EC 1.13.11.27). Catalysed by 4-hydroxyphenylpyruvate dioxygenase: hpda (124876076), hpdb (124878620).
3) Homogentisate => 4-Maleylacetoacetate. Homogentisate + Oxygen <=> 4-Maleylacetoacetate (R02519, EC 1.13.11.5). Catalysed by homogentisate 1,2-dioxygenase: hgd (124857830).
4) 4-Maleylacetoacetate <=> 4-Fumarylacetoacetate (R03181, EC 5.2.1.2). Catalysed by maleylacetoacetate isomerase: gstz1 (124855891).
5) 4-Fumarylacetoacetate => Acetoacetate + Fumarate. Acetoacetate + Fumarate <=> 4-Fumarylacetoacetate + H2O (R01364, EC 3.7.1.2). Catalysed by fumarylacetoacetase: fah (124867614).

Catecholamine biosynthesis, tyrosine => dopamine => noradrenaline => adrenaline (module M00042, complete in this genome):
1) L-Tyrosine => 3,4-Dihydroxy-L-phenylalanine. L-Tyrosine + Oxygen <=> 3,4-Dihydroxy-L-phenylalanine + H2O (R00731, EC 1.14.18.1). Catalysed by tyrosinase: 124876592, tyr (124884508). Alternatively: Tetrahydrobiopterin + L-Tyrosine + Oxygen <=> 3,4-Dihydroxy-L-phenylalanine + Dihydrobiopterin + H2O (R01815, EC 1.14.16.2). Catalysed by tyrosine 3-monooxygenase: th (124879160), th2 (124882783).
2) 3,4-Dihydroxy-L-phenylalanine => Dopamine. 3,4-Dihydroxy-L-phenylalanine <=> Dopamine + CO2 (R02080, EC 4.1.1.28). Catalysed by aromatic-L-amino-acid/L-tryptophan decarboxylase: ddc (124863057).
3) Dopamine => L-Noradrenaline. Dopamine + 2 Ascorbate + Oxygen <=> L-Noradrenaline + 2 Monodehydroascorbate + H2O (R02535, EC 1.14.17.1). Catalysed by dopamine beta-monooxygenase: dbh (124872393).
4) L-Noradrenaline => L-Adrenaline. S-Adenosyl-L-methionine + L-Noradrenaline <=> S-Adenosyl-L-homocysteine + L-Adrenaline (R02533, EC 2.1.1.28). Catalysed by phenylethanolamine N-methyltransferase: 124874672.

Thyroid hormone biosynthesis, tyrosine => triiodothyronine/thyroxine (module M00043, complete in this genome):
1) L-Tyrosine => 3-Iodo-L-tyrosine. Hydroiodic acid + 3-Iodo-L-tyrosine <=> Iodine + L-Tyrosine (R03539, EC 1.11.1.8). Catalysed by thyroid peroxidase: tpo (124884924), epx (124858077).
2) 3-Iodo-L-tyrosine => 3,5-Diiodo-L-tyrosine. Hydroiodic acid + 3,5-Diiodo-L-tyrosine <=> 3-Iodo-L-tyrosine + Iodine (R03973, EC 1.11.1.8). Catalysed by thyroid peroxidase: tpo, epx.
3) 3,5-Diiodo-L-tyrosine => Triiodothyronine. 3-Iodo-L-tyrosine + 3,5-Diiodo-L-tyrosine + Hydrogen peroxide <=> Triiodothyronine + Dehydroalanine + 2 H2O (R03953, EC 1.11.1.8). Catalysed by thyroid peroxidase: tpo, epx.
4) From the product of step 2: 3,5-Diiodo-L-tyrosine => Thyroxine. 2 3,5-Diiodo-L-tyrosine + Hydrogen peroxide <=> Thyroxine + Dehydroalanine + 2 H2O (R03208, EC 1.11.1.8). Catalysed by thyroid peroxidase: tpo, epx.

Further reactions:
- 3,4-Dihydroxyphenylacetaldehyde => 3,4-Dihydroxyphenylacetate. 3,4-Dihydroxyphenylacetaldehyde + NAD+ + H2O <=> 3,4-Dihydroxyphenylacetate + NADH + H+ (R03300, EC 1.2.1.5). Catalysed by aldehyde dehydrogenase (NAD(P)+): 124864331, aldh3b4 (124878589), 124862299.
- 3,4-Dihydroxyphenylacetate => Homovanillate. S-Adenosyl-L-methionine + 3,4-Dihydroxyphenylacetate <=> S-Adenosyl-L-homocysteine + Homovanillate (R03304, EC 2.1.1.6). Catalysed by catechol O-methyltransferase: tomt (124884272), comtb (124856690).
- 3,4-Dihydroxyphenylacetaldehyde => 3,4-Dihydroxyphenylacetate. 3,4-Dihydroxyphenylacetaldehyde + NADP+ + H2O <=> 3,4-Dihydroxyphenylacetate + NADPH + H+ (R03302, EC 1.2.1.5). Catalysed by aldehyde dehydrogenase (NAD(P)+): 124864331, aldh3b4, 124862299.
- L-Dopachrome <=> 5,6-Dihydroxyindole-2-carboxylate (R03673, EC 5.3.3.12). Catalysed by dopachrome tautomerase: dct (124871178).
- 5,6-Dihydroxyindole-2-carboxylate => 5,6-Indolequinone-2-carboxylic acid. 2 5,6-Dihydroxyindole-2-carboxylate + Oxygen <=> 2 5,6-Indolequinone-2-carboxylic acid + 2 H2O (R08965, EC 1.14.18.-). Catalysed by tyrosinase-related protein 1: 124880210, tyrp1b (124867675).
- 5,6-Dihydroxyindole => Indole-5,6-quinone. 2 5,6-Dihydroxyindole + Oxygen <=> 2 Indole-5,6-quinone + 2 H2O (R04884, EC 1.14.18.1). Catalysed by tyrosinase: 124876592, tyr.
- L-Tyrosine => Tyramine. L-Tyrosine <=> Tyramine + CO2 (R00736, EC 4.1.1.28). Catalysed by aromatic-L-amino-acid/L-tryptophan decarboxylase: ddc.
- Tyramine => 4-Hydroxyphenylacetaldehyde. Tyramine + H2O + Oxygen <=> 4-Hydroxyphenylacetaldehyde + Ammonia + Hydrogen peroxide (R02382, EC 1.4.3.21, 1.4.3.4). Catalysed by monoamine oxidase: maoa (124871278), si:ch211-127i16.2 (124872513); primary-amine oxidase: 124863404, 124864756.
- 4-Hydroxyphenylacetaldehyde <=> 4-Hydroxyphenylacetate. 4-Hydroxyphenylacetaldehyde + NAD+ + H2O <=> 4-Hydroxyphenylacetate + NADH + H+ (R02695, EC 1.2.1.5). Catalysed by aldehyde dehydrogenase (NAD(P)+): 124864331, aldh3b4, 124862299.
- 3-Fumarylpyruvate => Pyruvate + Fumarate. 3-Fumarylpyruvate + H2O <=> Fumarate + Pyruvate (R01085, EC 3.7.1.5). Catalysed by acylpyruvate hydrolase: 124862717, 124864390.
- Gentisate aldehyde => 2,5-Dihydroxybenzoate. 2,5-Dihydroxybenzoate + Hydrogen peroxide <=> Gentisate aldehyde + Oxygen + H2O (R02657, EC 1.2.3.1). Catalysed by aldehyde oxidase: aox6 (124861890).
- 4-Hydroxyphenylacetaldehyde <=> 4-Hydroxyphenylacetate. 4-Hydroxyphenylacetaldehyde + NADP+ + H2O <=> 4-Hydroxyphenylacetate + NADPH + H+ (R02697, EC 1.2.1.5). Catalysed by aldehyde dehydrogenase (NAD(P)+): 124864331, aldh3b4, 124862299.
- L-Tyrosine => Dopaquinone. 3,4-Dihydroxy-L-phenylalanine + L-Tyrosine + Oxygen <=> Dopaquinone + 3,4-Dihydroxy-L-phenylalanine + H2O (R02078, EC 1.14.18.1). Catalysed by tyrosinase: 124876592, tyr.
- 3-(4-Hydroxyphenyl)pyruvate <=> 2-Hydroxy-3-(4-hydroxyphenyl)propenoate (R03342, EC 5.3.2.1). Catalysed by phenylpyruvate tautomerase: mif (124860684).
- Dopamine => 3,4-Dihydroxyphenylacetaldehyde. Dopamine + H2O + Oxygen <=> 3,4-Dihydroxyphenylacetaldehyde + Ammonia + Hydrogen peroxide (R04300, EC 1.4.3.21, 1.4.3.4). Catalysed by monoamine oxidase: maoa, si:ch211-127i16.2; primary-amine oxidase: 124863404, 124864756.
- Dopamine => 3-Methoxytyramine. S-Adenosyl-L-methionine + Dopamine <=> S-Adenosyl-L-homocysteine + 3-Methoxytyramine (R04301, EC 2.1.1.6). Catalysed by catechol O-methyltransferase: tomt, comtb.
- 3-Methoxytyramine => 3-Methoxy-4-hydroxyphenylacetaldehyde. 3-Methoxytyramine + H2O + Oxygen <=> 3-Methoxy-4-hydroxyphenylacetaldehyde + Hydrogen peroxide + Ammonia (R04890, EC 1.4.3.4). Catalysed by monoamine oxidase: maoa, si:ch211-127i16.2.
- 3-Methoxy-4-hydroxyphenylacetaldehyde => Homovanillate. 3-Methoxy-4-hydroxyphenylacetaldehyde + NAD+ + H2O <=> Homovanillate + NADH + H+ (R04888, EC 1.2.1.5). Catalysed by aldehyde dehydrogenase (NAD(P)+): 124864331, aldh3b4, 124862299.
- 3-Methoxy-4-hydroxyphenylacetaldehyde => Homovanillate. 3-Methoxy-4-hydroxyphenylacetaldehyde + NADP+ + H2O <=> Homovanillate + NADPH + H+ (R04889, EC 1.2.1.5). Catalysed by aldehyde dehydrogenase (NAD(P)+): 124864331, aldh3b4, 124862299.
- L-Noradrenaline => 3,4-Dihydroxymandelaldehyde. L-Noradrenaline + H2O + Oxygen <=> 3,4-Dihydroxymandelaldehyde + Ammonia + Hydrogen peroxide (R02532, EC 1.4.3.4). Catalysed by monoamine oxidase: maoa, si:ch211-127i16.2.
- 3,4-Dihydroxymandelaldehyde <=> 3,4-Dihydroxymandelate. 3,4-Dihydroxymandelaldehyde + NAD+ + H2O <=> 3,4-Dihydroxymandelate + NADH + H+ (R04882, EC 1.2.1.5). Catalysed by aldehyde dehydrogenase (NAD(P)+): 124864331, aldh3b4, 124862299.
- 3,4-Dihydroxymandelate <=> 3-Methoxy-4-hydroxymandelate. S-Adenosyl-L-methionine + 3,4-Dihydroxymandelate <=> S-Adenosyl-L-homocysteine + 3-Methoxy-4-hydroxymandelate (R04887, EC 2.1.1.6). Catalysed by catechol O-methyltransferase: tomt, comtb.
- 3,4-Dihydroxymandelaldehyde <=> 3,4-Dihydroxymandelate. 3,4-Dihydroxymandelaldehyde + NADP+ + H2O <=> 3,4-Dihydroxymandelate + NADPH + H+ (R04883, EC 1.2.1.5). Catalysed by aldehyde dehydrogenase (NAD(P)+): 124864331, aldh3b4, 124862299.
- L-Noradrenaline => L-Normetanephrine. S-Adenosyl-L-methionine + L-Noradrenaline <=> S-Adenosyl-L-homocysteine + L-Normetanephrine (R02534, EC 2.1.1.6). Catalysed by catechol O-methyltransferase: tomt, comtb.
- L-Normetanephrine => 3-Methoxy-4-hydroxyphenylglycolaldehyde. L-Normetanephrine + H2O + Oxygen <=> 3-Methoxy-4-hydroxyphenylglycolaldehyde + Ammonia + Hydrogen peroxide (R04893, EC 1.4.3.4). Catalysed by monoamine oxidase: maoa, si:ch211-127i16.2.
- 3-Methoxy-4-hydroxyphenylglycolaldehyde => 3-Methoxy-4-hydroxymandelate. 3-Methoxy-4-hydroxyphenylglycolaldehyde + NAD+ + H2O <=> 3-Methoxy-4-hydroxymandelate + NADH + H+ (R04891, EC 1.2.1.5). Catalysed by aldehyde dehydrogenase (NAD(P)+): 124864331, aldh3b4, 124862299.
- 3-Methoxy-4-hydroxyphenylglycolaldehyde => 3-Methoxy-4-hydroxymandelate. 3-Methoxy-4-hydroxyphenylglycolaldehyde + NADP+ + H2O <=> 3-Methoxy-4-hydroxymandelate + NADPH + H+ (R04892, EC 1.2.1.5). Catalysed by aldehyde dehydrogenase (NAD(P)+): 124864331, aldh3b4, 124862299.
- L-Adrenaline => 3,4-Dihydroxymandelaldehyde. L-Adrenaline + H2O + Oxygen <=> 3,4-Dihydroxymandelaldehyde + Methylamine + Hydrogen peroxide (R02919, EC 1.4.3.4). Catalysed by monoamine oxidase: maoa, si:ch211-127i16.2.
- L-Adrenaline => L-Metanephrine. S-Adenosyl-L-methionine + L-Adrenaline <=> S-Adenosyl-L-homocysteine + L-Metanephrine (R02920, EC 2.1.1.6). Catalysed by catechol O-methyltransferase: tomt, comtb.
- L-Metanephrine => 3-Methoxy-4-hydroxyphenylglycolaldehyde. L-Metanephrine + H2O + Oxygen <=> 3-Methoxy-4-hydroxyphenylglycolaldehyde + Hydrogen peroxide + Methylamine (R04894, EC 1.4.3.4). Catalysed by monoamine oxidase: maoa, si:ch211-127i16.2.
- 3,4-Dihydroxyphenylethyleneglycol <=> 3,4-Dihydroxymandelaldehyde. 3,4-Dihydroxyphenylethyleneglycol + NAD+ <=> 3,4-Dihydroxymandelaldehyde + NADH + H+ (R04880, EC 1.1.1.1). Catalysed by S-(hydroxymethyl)glutathione dehydrogenase / alcohol dehydrogenase: 124884944, 124884994, 124885051, 124859784, adh5 (124859785).
- 3,4-Dihydroxyphenylethyleneglycol => 3-Methoxy-4-hydroxyphenylethyleneglycol. S-Adenosyl-L-methionine + 3,4-Dihydroxyphenylethyleneglycol <=> S-Adenosyl-L-homocysteine + 3-Methoxy-4-hydroxyphenylethyleneglycol (R04881, EC 2.1.1.6). Catalysed by catechol O-methyltransferase: tomt, comtb.

Compounds on the reference map, across all species:
Pyruvate; Succinate; L-Tyrosine; Fumarate; Phenol; Acetoacetate; Succinate semialdehyde; 3,4-Dihydroxy-L-phenylalanine; Tyramine; Hydroquinone; Homogentisate; L-Noradrenaline; 2,5-Dihydroxybenzoate; 4-Hydroxyphenylacetate; L-Adrenaline; 4-Coumarate; Dopaquinone; 4-Maleylacetoacetate; 3,5-Diiodo-L-tyrosine; 4-Fumarylacetoacetate; 3,4-Dihydroxyphenylacetate; 3-(4-Hydroxyphenyl)pyruvate; Maleic acid; L-Dopachrome; Thyroxine; Rosmarinate; Maleylpyruvate; N-Methyltyramine; Triiodothyronine; 3-Fumarylpyruvate; 3-Iodo-L-tyrosine; 2-Oxohept-3-enedioate; 4-Chlorophenylacetate; Dopamine; 4-Hydroxyphenylacetaldehyde; (R)-3-(4-Hydroxyphenyl)lactate; 3,4-Dihydroxyphenylacetaldehyde; 3-(3,4-Dihydroxyphenyl)pyruvate; 5-Carboxy-2-oxohept-3-enedioate; 5,6-Dihydroxyindole-2-carboxylate; 5-Carboxymethyl-2-hydroxymuconate; 3-Amino-3-(4-hydroxyphenyl)propanoate; 2-Hydroxy-5-carboxymethylmuconate semialdehyde; 4-(L-Alanin-3-yl)-2-hydroxy-cis,cis-muconate 6-semialdehyde; 5-(L-Alanin-3-yl)-2-hydroxy-cis,cis-muconate 6-semialdehyde; 4-Hydroxyphenylacetyl-CoA; 2-Hydroxy-3-(4-hydroxyphenyl)propenoate; 3,4-Dihydroxyphenylethyleneglycol; 3,4-Dihydroxymandelaldehyde; 5,6-Dihydroxyindole; Indole-5,6-quinone; 3,4-Dihydroxymandelate; 3-Methoxy-4-hydroxyphenylacetaldehyde; Homovanillate; 3-Methoxy-4-hydroxyphenylglycolaldehyde; 3-Methoxy-4-hydroxymandelate; Gentisate aldehyde; 3-Methoxytyramine; L-Metanephrine; L-Normetanephrine; 3-Hydroxyphenylacetate; 3-Methoxy-4-hydroxyphenylethyleneglycol; 4-Hydroxyphenylacetylglutamic acid; p-Hydroxyphenylacetylglycine; 2-Hydroxyhepta-2,4-dienedioate; 2-Carboxy-2,3-dihydro-5,6-dihydroxyindole; 4-Hydroxyphenylethanol; Salidroside; Stizolobate; Stizolobinate; Hordenine; 2,4-Dihydroxyhept-2-enedioate; 3,4-Dihydroxyphenylpropanoate; Cysteinyldopa; Phaeomelanin; Eumelanin; 5,6-Indolequinone-2-carboxylic acid; (R)-3-(3,4-Dihydroxyphenyl)lactate

Modules complete in this genome:
- Thyroid hormone biosynthesis, tyrosine => triiodothyronine/thyroxine (M00043)
- Catecholamine biosynthesis, tyrosine => dopamine => noradrenaline => adrenaline (M00042)
- Tyrosine degradation, tyrosine => homogentisate (M00044)

Related pathways:
- Citrate cycle (TCA cycle); Phenylalanine metabolism; Phenylalanine, tyrosine and tryptophan biosynthesis; Pyruvate metabolism; Butanoate metabolism
